Organism: Microvirga mediterraneensis. Proteins placed by automatic annotation (unreviewed entries).

Member: tRNA (guanine(46)-N(7))-methyltransferase (EC 2.1.1.33). Genes: trmB (H0S73_03480, A0A838BJB1)
  guanosine(46) in tRNA + S-adenosyl-L-methionine = N(7)-methylguanosine(46) in tRNA + S-adenosyl-L-homocysteine [RHEA:42708]

Pathway: N(7)-methylguanine-tRNA biosynthesis (trna modification) in Microvirga mediterraneensis.
